# DNA replication - Drosophila ananassae
KEGG pathway dan03030
Organism: Drosophila ananassae (Eukaryotes > Animals > Insects > Diptera)
Genes are placed on KEGG's reference pathway by orthology. The organism may not use every step.
Class: Genetic Information Processing > Replication and repair

Genes
- mtSSB (6505820): single-stranded DNA-binding protein, mitochondrial [K03111]
- 6505887: replication protein A 70 kDa DNA-binding subunit [K07466]
- PCNA2 (6498288): proliferating cell nuclear antigen [K04802]
- PCNA (6508043): proliferating cell nuclear antigen [K04802]
- Fen1 (6496286): flap endonuclease 1 [K04799; EC 3.1.-.-]
- DNApol-alpha180 (6500591): DNA polymerase alpha catalytic subunit [K02320; EC 2.7.7.7]
- DNApol-alpha73 (6499075): DNA polymerase alpha subunit B [K02321]
- DNApol-alpha50 (6493162): DNA primase small subunit [K02684; EC 2.7.7.102]
- Prim2 (6506780): DNA primase large subunit [K02685]
- PolD1 (6493235): DNA polymerase delta catalytic subunit [K02327; EC 2.7.7.7]
- PolD2 (6507463): DNA polymerase delta small subunit [K02328]
- DNApol-epsilon255 (6499781): DNA polymerase epsilon catalytic subunit A [K02324; EC 2.7.7.7]
- DNApol-epsilon58 (6493309): DNA polymerase epsilon subunit 2 [K02325; EC 2.7.7.7]
- Chrac-14 (6498333): DNA polymerase epsilon subunit 3 [K02326; EC 2.7.7.7]
- Mcm2 (6501586): DNA replication licensing factor Mcm2 [K02540; EC 5.6.2.3]
- Mcm3 (6504021): DNA replication licensing factor Mcm3 [K02541; EC 5.6.2.3]
- dpa (6496512): DNA replication licensing factor MCM4 [K02212; EC 5.6.2.3]
- Mcm5 (6500684): DNA replication licensing factor Mcm5 [K02209; EC 5.6.2.3]
- Mcm6 (6504104): DNA replication licensing factor Mcm6 [K02542; EC 5.6.2.3]
- Mcm7 (6506994): DNA replication licensing factor Mcm7 [K02210; EC 5.6.2.3]
- RPA2 (6506874): replication protein A 32 kDa subunit [K10739]
- RPA3 (6502200): replication protein A 14 kDa subunit A [K10740]
- Gnf1 (6501682): replication factor C subunit 1 [K10754]
- 6503860: replication factor C subunit 2 [K10755]
- RfC4 (6506522): replication factor C subunit 2 [K10755]
- RfC38 (6497053): replication factor C subunit 3 [K10756]
- RfC3 (6498590): replication factor C subunit 5 [K10756]
- 6507425: ribonuclease H2 subunit A [K10743; EC 3.1.26.4]
- 6496083: uncharacterized protein LOC6496083 [K10745]
